Organism: Chlamydomonas reinhardtii
Source: MapMan bin assignment (MapMan 3, JGI v5.5)

Subgroup 1 (1):
CHLRE_02g115200v5

MapMan bin: protein > synthesis > ribosomal protein > eukaryotic > 60S subunit > L27A;protein
Parent bin: protein > synthesis > ribosomal protein > eukaryotic > 60S subunit
Child terms with annotated genes: protein > synthesis > ribosomal protein > eukaryotic > 60S subunit > L27A;protein > synthesis (1)
